A KEGG organism pathway
Organism: Mycobacterium marinum M (Prokaryotes > Bacteria > Actinomycetota > Mycobacterium)
Derived from the reference map by orthology, which does not show that the pathway is active here.

Genes
MMAR_1359: ATP-dependent DNA helicase [K03657; EC 5.6.2.4]
uvrD2 (MMAR_1364): ATP-dependent DNA helicase II UvrD2 [K03657; EC 5.6.2.4]
MMAR_3598: helicase [K03657; EC 5.6.2.4]
uvrD1 (MMAR_4553): ATP-dependent DNA helicase II UvrD1 [K03657; EC 5.6.2.4]
xseA (MMAR_4357): exodeoxyribonuclease vii (large subunit) XseA [K03601; EC 3.1.11.6]
xseB (MMAR_4358): exodeoxyribonuclease vii (small subunit) XseB [K03602; EC 3.1.11.6]
ssb (MMAR_0073): single-strand binding protein Ssb [K03111]
MMAR_3831: single-stranded DNA-binding protein [K03111]
dnaE1 (MMAR_2369): DNA polymerase III, alpha subunit, DnaE1 [K02337; EC 2.7.7.7]
dnaN (MMAR_0002): DNA polymerase III (beta chain) DnaN [K02338; EC 2.7.7.7]
dnaN_1 (MMAR_3926): DNA polymerase III (beta chain) DnaN_1 [K02338; EC 2.7.7.7]
dnaZX (MMAR_5240): DNA polymerase III (subunit gamma/tau) DnaZX [K02343; EC 2.7.7.7]
holA (MMAR_3734): DNA polymerase III, delta subunit HolA [K02340; EC 2.7.7.7]
MMAR_5136: conserved protein [K02341; EC 2.7.7.7]
MMAR_3235: conserved hypothetical protein [K02342; EC 2.7.7.7]
dnaQ (MMAR_5228): DNA polymerase III (epsilon subunit) DnaQ [K02342; EC 2.7.7.7]
ligA (MMAR_1694): DNA ligase [NAD dependent] LigA [K01972; EC 6.5.1.2]

The pathway described above: Mismatch repair - Mycobacterium marinum M
KEGG pathway mmi03430
Class: Genetic Information Processing > Replication and repair

DNA mismatch repair (MMR) is a highly conserved biological pathway that plays a key role in maintaining genomic stability. MMR corrects DNA mismatches generated during DNA replication, thereby preventing mutations from becoming permanent in dividing cells. MMR also suppresses homologous recombination and was recently shown to play a role in DNA damage signaling. Defects in MMR are associated with genome-wide instability, predisposition to certain types of cancer including HNPCC, resistance to certain chemotherapeutic agents, and abnormalities in meiosis and sterility in mammalian systems. The Escherichia coli MMR pathway has been extensively studied and is well characterized. In E. coli, the mismatch-activated MutS-MutL-ATP complex licenses MutH to incise the nearest unmethylated GATC sequence. UvrD and an exonuclease generate a gap. This gap is filled by pol III and DNA ligase. The GATC sites are then methylated by Dam. Several human MMR proteins have been identified based on their homology to E. coli MMR proteins. These include human homologs of MutS and MutL. Although E. coli MutS and MutL proteins are homodimers, human MutS and MutL homologs are heterodimers. The role of hemimethylated dGATC sites as a signal for strand discrimination is not conserved from E. coli to human. Human MMR is presumed to be nick-directed in vivo, and is thought to discriminate daughter and template strands using a strand-specific nick.
